Organism: Populus trichocarpa
Source: PlantRegMap
Method: promoter motif matches that lie in conserved elements or pass the FunTFBS conservation filter

Targets with a functional binding site (FunTFBS) (7):
Potri.001G054700, Potri.001G140200, Potri.002G138800, Potri.005G089500, Potri.005G173800, Potri.T041500, Potri.T041600

Targets with a motif in a conserved element (46):
Potri.011G101900 Potri.016G067700 Potri.007G136300 Potri.014G050000 Potri.002G211300 Potri.010G252100 Potri.003G012500 Potri.003G094000 Potri.T090700 Potri.001G047800 Potri.006G100400 Potri.010G197400 Potri.006G069500 Potri.009G053500 Potri.007G041500 Potri.003G072300 Potri.013G046100 Potri.011G074500 Potri.001G043100 Potri.006G040300 Potri.011G044500 Potri.008G165600 Potri.002G095500 Potri.008G018100 Potri.018G077000
Potri.010G032900 Potri.011G074400 Potri.013G139000 Potri.015G078200 Potri.005G186900 Potri.002G014700 Potri.010G242300 Potri.007G136100 Potri.014G095500 Potri.002G233800 Potri.010G245700 Potri.014G077700 Potri.001G104300 Potri.001G325200 Potri.009G164300 Potri.017G044500 Potri.015G070800 Potri.018G131500 Potri.001G460800 Potri.007G041400 Potri.013G054900

Regulon: Potri.001G133400 targets
